RNA polymerase - Fopius arisanus
KEGG pathway fas03020
Organism: Fopius arisanus (Eukaryotes > Animals > Insects > Hymenoptera)
Projected from a reference pathway through KEGG orthologs, so not all of it need apply to this organism.
Class: Genetic Information Processing > Transcription

Genes
  RpII140 (105273151): DNA-directed RNA polymerase II subunit RPB2 [K03010; EC 2.7.7.6]
  RpII215 (105266800): DNA-directed RNA polymerase II subunit RPB1 [K03006; EC 2.7.7.6]
  RpII33 (105268589): DNA-directed RNA polymerase II subunit RPB3 [K03011]
  Rpb11 (105269938): DNA-directed RNA polymerase II subunit RPB11 [K03008]
  Rpb7 (105267294): DNA-directed RNA polymerase II subunit RPB7 [K03015]
  RpII15 (105263267): DNA-directed RNA polymerase II subunit RPB9 [K03017]
  Polr2M (105264665): DNA-directed RNA polymerase II subunit GRINL1A [K21987]
  RpIII128 (105264895): DNA-directed RNA polymerase III subunit RPC2 [K03021; EC 2.7.7.6]
  Polr3A (105269432): DNA-directed RNA polymerase III subunit RPC1 [K03018; EC 2.7.7.6]
  l(2)37Cg (105262991): probable DNA-directed RNA polymerases I and III subunit RPAC2 [K03020]
  Polr1C (105268373): DNA-directed RNA polymerases I and III subunit RPAC1 [K03027]
  Polr3C (105264018): DNA-directed RNA polymerase III subunit RPC3 isoform X1 [K03023]
  RpIIIC53 (105272193): DNA-directed RNA polymerase III subunit RPC4 [K03026]
  Polr3E (105269725): DNA-directed RNA polymerase III subunit RPC5 [K14721]
  Polr3F (105266786): DNA-directed RNA polymerase III subunit RPC6 [K03025]
  Polr3G (105263651): DNA-directed RNA polymerase III subunit RPC7-like [K03024]
  Polr3H (105267218): DNA-directed RNA polymerase III subunit RPC8 [K03022]
  crcp (105269100): DNA-directed RNA polymerase III subunit RPC9 [K25304]
  Polr3K (105273156): DNA-directed RNA polymerase III subunit RPC10 [K03019]
  RpI135 (105266146): DNA-directed RNA polymerase I subunit RPA2 [K03002; EC 2.7.7.6]
  RpI1 (105263890): DNA-directed RNA polymerase I subunit RPA1 [K02999; EC 2.7.7.6]
  RpI12 (105264281): DNA-directed RNA polymerase I subunit RPA12 [K03000]
  Polr1E (105266168): DNA-directed RNA polymerase I subunit RPA49-like [K03005]
  Rpb5 (105266233): DNA-directed RNA polymerases I, II, and III subunit RPABC1 [K03013]
  RpII18 (105267879): DNA-directed RNA polymerases I, II, and III subunit RPABC2 [K03014]
  Rpb8 (105269563): DNA-directed RNA polymerases I, II, and III subunit RPABC3 isoform X1 [K03016]
  Rpb12 (105271510): DNA-directed RNA polymerases I, II, and III subunit RPABC4 [K03009]
  Rpb10 (105264797): DNA-directed RNA polymerases I, II, and III subunit RPABC5 [K03007]
